L-valine biosynthesis in Cycloclasticus zancles 78-ME

Class: Amino-acid biosynthesis. Proteins placed by automatic annotation (unreviewed entries).

Sub-pathway: L-valine from pyruvate
Step 1 of 4: acetolactate synthase (EC 2.2.1.6). Genes: ilvB2 (CYCME_2484, S5TB95), ilvN (CYCME_2483, S5U0Q8)
  2 pyruvate + H(+) = (2S)-2-acetolactate + CO2 [RHEA:25249]
Step 2 of 4: ketol-acid reductoisomerase (NADP(+)) (EC 1.1.1.86); ketol-acid reductoisomerase [NAD(P)(+)] (EC 1.1.1.383). Genes: ilvC (CYCME_2482, S5TIT2)
  (2R)-2,3-dihydroxy-3-methylbutanoate + NADP(+) = (2S)-2-acetolactate + NADPH + H(+) [RHEA:22068]
  (2R,3R)-2,3-dihydroxy-3-methylpentanoate + NADP(+) = (S)-2-ethyl-2-hydroxy-3-oxobutanoate + NADPH + H(+) [RHEA:13493]
Step 3 of 4: dihydroxy-acid dehydratase (EC 4.2.1.9). Genes: ilvD (CYCME_2387, S5TIH6)
  (2R)-2,3-dihydroxy-3-methylbutanoate = 3-methyl-2-oxobutanoate + H2O [RHEA:24809]
  (2R,3R)-2,3-dihydroxy-3-methylpentanoate = (S)-3-methyl-2-oxopentanoate + H2O [RHEA:27694]
Step 4 of 4: branched-chain-amino-acid transaminase (EC 2.6.1.42). Genes: ilvE (CYCME_0676, S5TDX1)
  L-valine + 2-oxoglutarate = 3-methyl-2-oxobutanoate + L-glutamate [RHEA:24813]
  L-leucine + 2-oxoglutarate = 4-methyl-2-oxopentanoate + L-glutamate [RHEA:18321]
  L-isoleucine + 2-oxoglutarate = (S)-3-methyl-2-oxopentanoate + L-glutamate [RHEA:24801]
